Dimethylallyl diphosphate biosynthesis in Amycolatopsis sulphurea

Class: Isoprenoid biosynthesis. Proteins placed by automatic annotation (unreviewed entries).

Sub-pathway: dimethylallyl diphosphate from (2E)-4-hydroxy-3-methylbutenyl diphosphate
Step 1 of 1: 4-hydroxy-3-methylbut-2-enyl diphosphate reductase (EC 1.17.7.4). Genes: ispH (ATK36_0395, A0A2A9G122)
  isopentenyl diphosphate + 2 oxidized [2Fe-2S]-[ferredoxin] + H2O = (2E)-4-hydroxy-3-methylbut-2-enyl diphosphate + 2 reduced [2Fe-2S]-[ferredoxin] + 2 H(+) [RHEA:24488]
  dimethylallyl diphosphate + 2 oxidized [2Fe-2S]-[ferredoxin] + H2O = (2E)-4-hydroxy-3-methylbut-2-enyl diphosphate + 2 reduced [2Fe-2S]-[ferredoxin] + 2 H(+) [RHEA:24825]
Step 1 of 1: 4-hydroxy-3-methylbut-2-enyl diphosphate reductase (EC 1.17.7.4). Genes: ispH (ATK36_4594, A0A2A9FG85)
  dimethylallyl diphosphate + 2 oxidized [2Fe-2S]-[ferredoxin] + H2O = (2E)-4-hydroxy-3-methylbut-2-enyl diphosphate + 2 reduced [2Fe-2S]-[ferredoxin] + 2 H(+) [RHEA:24825]
  isopentenyl diphosphate + 2 oxidized [2Fe-2S]-[ferredoxin] + H2O = (2E)-4-hydroxy-3-methylbut-2-enyl diphosphate + 2 reduced [2Fe-2S]-[ferredoxin] + 2 H(+) [RHEA:24488]

Sub-pathway: dimethylallyl diphosphate from isopentenyl diphosphate
Step 1 of 1: isopentenyl-diphosphate Delta-isomerase (EC 5.3.3.2). Genes: idi (ATK36_3734, A0A2A9FBA2)
  isopentenyl diphosphate = dimethylallyl diphosphate [RHEA:23284]
